AMP biosynthesis via de novo pathway in Candidatus Rhodobacter oscarellae

Class: Purine metabolism. Proteins placed by automatic annotation (unreviewed entries).

Sub-pathway: AMP from IMP
Step 1 of 2: adenylosuccinate synthase (EC 6.3.4.4). Genes: purA (AIOL_000902, A0A0J9ED54)
  IMP + L-aspartate + GTP = N(6)-(1,2-dicarboxyethyl)-AMP + GDP + phosphate + 2 H(+) [RHEA:15753]
Step 2 of 2: adenylosuccinate lyase (EC 4.3.2.2). Genes: AIOL_002119 (A0A0J9GUB5)
  N(6)-(1,2-dicarboxyethyl)-AMP = fumarate + AMP [RHEA:16853]
  (2S)-2-[5-amino-1-(5-phospho-beta-D-ribosyl)imidazole-4-carboxamido]succinate = 5-amino-1-(5-phospho-beta-D-ribosyl)imidazole-4-carboxamide + fumarate [RHEA:23920]
